Hydroxycinnamic acid serotonin amides biosynthesis

Organism: Oryza meridionalis
Source: Plant Reactome R-OME-1119344; GO: obsolete serotonin biosynthetic process from L-tryptophan (GO:0006587)

Inferred computationally, by protein orthology, from the curated rice pathway; names of forms and residue numbers follow that pathway's proteins.

Parent pathway: Secondary metabolism

Steps in order:

Reaction 1: Aromatic-L-amino-acid decarboxylase
Inputs: L-Trp
Outputs: CO2 + tryptamine
Location: cytosol
Catalyst: Tryptophan decarboxylase, aromatic-L-amino-acid decarboxylase activity (EC 4.1.1.28)
Where:
  L-Trp = L-tryptophan zwitterion
  Tryptophan decarboxylase = any of OMERI08G02450, OMERI05G20020, OMERI01G29350, OMERI10G05590, OMERI10G06410, OMERI07G09910
Next: step 2
Leads on, in another pathway, to: Strictosidine synthase (in Secologanin and strictosidine biosynthesis); tryptamine+H2O+O2->ammonia+indole acetaldehyde+H2O2 (in IAA biosynthesis I); tryptamine+O2+NADPH->N-hydroxyl-tryptamine+H2O+NADP+ (in IAA biosynthesis I)

Reaction 2: tryptamine+NAD(P)H+H++O2->serotonin+NAD(P)++H2
Inputs: tryptamine + NAD(P)H + H+ + O2
Outputs: 5HT + NAD(P)+ + H2
Location: cytosol
Catalyst: OMERI07G09090, oxidoreductase activity, acting on paired donors, with incorporation or reduction of molecular oxygen, NAD(P)H as one donor, and incorporation of one atom of oxygen (EC 1.14.13)
Where:
  NAD(P)H = any of NADH, NADPH
  5HT = serotonin(1+)
  NAD(P)+ = any of NAD+, NADP+
  H2 = dihydrogen
Next: step 3, step 4, step 6, step 5

Reaction 3: serotonin+caffeoyl-CoA->H++caffeoylserotonin+coenzyme A
Inputs: 5HT + caffeoyl-CoA
Outputs: H+ + caffeoylserotonin + CoA-SH
Location: cytosol
Catalyst: OMERI03G03790, hydroxycinnamoyltransferase activity
Where:
  CoA-SH = coenzyme A(4-)

Reaction 4: feruloyl-CoA+serotonin->H++feruloylserotonin+coenzyme A
Inputs: feruloyl-CoA + 5HT
Outputs: H+ + feruloylserotonin + CoA-SH
Location: cytosol
Where:
  feruloyl-CoA = trans-feruloyl-CoA

Reaction 5: 4-coumaroyl-CoA+serotonin->H++p-coumaroylserotonin+coenzyme A
Inputs: 4-coumaroyl-CoA + 5HT
Outputs: H+ + p-coumaroylserotonin + CoA-SH
Location: cytosol

Reaction 6: serotonin+(E)-cinnamoyl-CoA->H++cinnamoylserotonin+coenzyme A
Inputs: 5HT + (E)-cinnamoyl-CoA
Outputs: H+ + cinnamoylserotonin + CoA-SH
Location: cytosol

Members (8): OMERI01G29350, OMERI03G03790, OMERI05G20020, OMERI07G09090, OMERI07G09910, OMERI08G02450, OMERI10G05590, OMERI10G06410